Organism: Solanum lycopersicum
Source: MapMan bin assignment (PLAZA 5.0)

Genes assigned to this bin (1):
- LOC101264324 (origin of replication complex subunit 6)

MapMan bin: Cell cycle organisation > DNA replication > preinitiation > origin recognition complex > component ORC6
Identifier: 13.2.1.1.6
Parent bin: Cell cycle organisation > DNA replication > preinitiation > origin recognition complex
